A KEGG organism pathway
Organism: Caulobacter vibrioides NA1000 (Prokaryotes > Bacteria > Alphaproteobacteria > Caulobacter)
The steps and any description are KEGG's general ones. This genome's genes are matched to them by orthology.

Interactions and regulation (reference wiring, genes placed by orthology):
  CCNA_01941 [iscS] activates CCNA_01492 [TST].
  CCNA_01941 [iscS] activates CCNA_03957 [tusA].
  moaD binds moeB.
  moaD activates moaE.
  CCNA_01941 [iscS] activates moeB.

Genes:
  CCNA_01941: cysteine desulfhydrase/Selenocysteine lyase [K04487; EC 2.8.1.7]
  CCNA_01492: 3-mercaptopyruvate sulfurtransferase [K01011; EC 2.8.1.1, 2.8.1.2]
  CCNA_03957: SirA/YedF/YeeD family regulatory protein [K04085; EC 2.8.1.-]
  CCNA_00941: tRNA (5-methylaminomethyl-2-thiouridylate)-methyltransferase MnmA [K00566; EC 2.8.1.13]
  moaE (CCNA_00016): molybdopterin converting factor, large subunit [K03635; EC 2.8.1.12]
  moaA (CCNA_00018): molybdenum cofactor biosynthesis protein [K03639; EC 4.1.99.22]
  moaD (CCNA_00017): molybdopterin converting factor, small subunit [K03636]
  moeB (CCNA_03842): molybdopterin biosynthesis protein MoeB [K21029; EC 2.7.7.80]
  moaC (CCNA_00014): molybdenum cofactor biosynthesis protein [K03637; EC 4.6.1.17]

Name of this pathway: Sulfur relay system - Caulobacter vibrioides NA1000
KEGG pathway ccs04122
Class: Genetic Information Processing > Folding, sorting and degradation
